# Methane metabolism - Allocoprococcus comes
KEGG pathway ccom00680
Organism: Allocoprococcus comes (Prokaryotes > Bacteria > Clostridia > Allocoprococcus)
Genes are placed on KEGG's reference pathway by orthology. The organism may not use every step.
Class: Metabolism > Energy metabolism

[Serine biosynthesis, glycerate-3P => serine (module M00020, complete in this genome)]
1) 3-Phospho-D-glycerate => 3-Phosphonooxypyruvate. 3-Phospho-D-glycerate + NAD+ <=> 3-Phosphonooxypyruvate + NADH + H+ (R01513, EC 1.1.1.95). Catalysed by D-3-phosphoglycerate dehydrogenase / 2-oxoglutarate reductase: I6K69_03810.
2) 3-Phosphonooxypyruvate => O-Phospho-L-serine. O-Phospho-L-serine + 2-Oxoglutarate <=> 3-Phosphonooxypyruvate + L-Glutamate (R04173, EC 2.6.1.52). Catalysed by phosphoserine aminotransferase: serC (I6K69_03815).
3) O-Phospho-L-serine => L-Serine. O-Phospho-L-serine + H2O <=> L-Serine + Orthophosphate (R00582, EC 3.1.3.3). Catalysed by phosphoserine / homoserine phosphotransferase: thrH (I6K69_08260).

[Formaldehyde assimilation, ribulose monophosphate pathway (module M00345, partly present)]
1) D-Ribulose 5-phosphate + Formaldehyde => D-arabino-Hex-3-ulose 6-phosphate. Reaction R05338. No gene is listed for this step.
2) D-arabino-Hex-3-ulose 6-phosphate => D-Fructose 6-phosphate. Reaction R05339. No gene is listed for this step.
3) D-Fructose 6-phosphate => D-Fructose 1,6-bisphosphate. ATP + D-Fructose 6-phosphate <=> ADP + D-Fructose 1,6-bisphosphate (R00756, EC 2.7.1.11). Catalysed by 6-phosphofructokinase 1: pfkA (I6K69_08765); ATP-dependent phosphofructokinase / diphosphate-dependent phosphofructokinase: I6K69_07005, I6K69_09175.
4) D-Fructose 1,6-bisphosphate <=> D-Glyceraldehyde 3-phosphate. D-Fructose 1,6-bisphosphate <=> Glycerone phosphate + D-Glyceraldehyde 3-phosphate (R01068, EC 4.1.2.13). Catalysed by fructose-bisphosphate aldolase, class II: fba (I6K69_13005).

[Further reactions]
  Glycine => L-Serine. 5,10-Methylenetetrahydrofolate + Glycine + H2O <=> Tetrahydrofolate + L-Serine (R00945, EC 2.1.2.1). Catalysed by glycine hydroxymethyltransferase: I6K69_14225.
  2-Phospho-D-glycerate <=> Phosphoenolpyruvate. 2-Phospho-D-glycerate <=> Phosphoenolpyruvate + H2O (R00658, EC 4.2.1.11). Catalysed by enolase 1/2/3: eno (I6K69_06240), I6K69_06650.
  Acetate <=> Acetyl phosphate. ATP + Acetate <=> ADP + Acetyl phosphate (R00315, EC 2.7.2.1). Catalysed by acetate kinase: I6K69_00650.
  Acetyl phosphate <=> Acetyl-CoA. Acetyl-CoA + Orthophosphate <=> CoA + Acetyl phosphate (R00230, EC 2.3.1.8). Catalysed by phosphate acetyltransferase: pta (I6K69_05625).
  D-Fructose 1,6-bisphosphate => D-Fructose 6-phosphate. D-Fructose 1,6-bisphosphate + H2O <=> D-Fructose 6-phosphate + Orthophosphate (R00762, EC 3.1.3.11). Catalysed by fructose-1,6-bisphosphatase III: I6K69_04850, I6K69_09205.
  L-Serine => 5,10-Methylenetetrahydromethanopterin. L-Serine + 5,6,7,8-Tetrahydromethanopterin <=> 5,10-Methylenetetrahydromethanopterin + Glycine + H2O (R09099, EC 2.1.2.1). Catalysed by glycine hydroxymethyltransferase: I6K69_14225.
  2-Phospho-D-glycerate <=> 3-Phospho-D-glycerate (R01518, EC 5.4.2.12). Catalysed by 2,3-bisphosphoglycerate-independent phosphoglycerate mutase: I6K69_00525.

[Modules complete in this genome]
  Serine biosynthesis, glycerate-3P => serine (M00020)
